Pathway: Lipoic acid metabolism - Rhodococcus sp. 008
KEGG pathway rhod00785
Organism: Rhodococcus sp. 008 (Prokaryotes > Bacteria > Actinomycetota > Rhodococcus)
Genes are placed on KEGG's reference pathway by orthology. The organism may not use every step.
Class: Metabolism > Metabolism of cofactors and vitamins

[Pyruvate oxidation, pyruvate => acetyl-CoA (module M00307, complete in this genome)]
(1) Pyruvate + Thiamin diphosphate => 2-(alpha-Hydroxyethyl)thiamine diphosphate. Pyruvate + Thiamin diphosphate <=> 2-(alpha-Hydroxyethyl)thiamine diphosphate + CO2 (R00014, EC 1.2.4.1). Catalysed by pyruvate dehydrogenase E1 component: AOT96_10825, AOT96_28405.
(2) 2-(alpha-Hydroxyethyl)thiamine diphosphate + Enzyme N6-(lipoyl)lysine <=> [Dihydrolipoyllysine-residue acetyltransferase] S-acetyldihydrolipoyllysine + Thiamin diphosphate (R03270, EC 1.2.4.1). Catalysed by pyruvate dehydrogenase E1 component: AOT96_10825, AOT96_28405.
(3) [Dihydrolipoyllysine-residue acetyltransferase] S-acetyldihydrolipoyllysine => Acetyl-CoA + Enzyme N6-(dihydrolipoyl)lysine. Acetyl-CoA + Enzyme N6-(dihydrolipoyl)lysine <=> CoA + [Dihydrolipoyllysine-residue acetyltransferase] S-acetyldihydrolipoyllysine (R02569, EC 2.3.1.12). Catalysed by pyruvate dehydrogenase E2 component (dihydrolipoyllysine-residue acetyltransferase): AOT96_03165, AOT96_11040, AOT96_28070.
- Alternative to steps 1-3: Pyruvate => Acetyl-CoA. Pyruvate + CoA + NAD+ <=> Acetyl-CoA + CO2 + NADH + H+ (R00209, EC 1.2.1.104). Catalysed by pyruvate dehydrogenase E1 component: AOT96_10825, AOT96_28405; dihydrolipoyl dehydrogenase: AOT96_03160, AOT96_05195, AOT96_10135, AOT96_11045, AOT96_18180; pyruvate dehydrogenase E2 component (dihydrolipoyllysine-residue acetyltransferase): AOT96_03165, AOT96_11040, AOT96_28070.
(4) Enzyme N6-(dihydrolipoyl)lysine <=> Enzyme N6-(lipoyl)lysine. Enzyme N6-(dihydrolipoyl)lysine + NAD+ <=> Enzyme N6-(lipoyl)lysine + NADH + H+ (R07618, EC 1.8.1.4). Catalysed by dihydrolipoyl dehydrogenase: AOT96_03160, AOT96_05195, AOT96_10135, AOT96_11045, AOT96_18180.

[Lipoic acid biosynthesis, plants and bacteria, octanoyl-ACP => dihydrolipoyl-E2/H (module M00881, complete in this genome)]
(1) Octanoyl-[acp] => [Lipoyl-carrier protein E2]-N6-octanoyl-L-lysine. Octanoyl-[acp] + Lipoyl-carrier protein E2 <=> [Lipoyl-carrier protein E2]-N6-octanoyl-L-lysine + Acyl-carrier protein (R12427, EC 2.3.1.181). Catalysed by lipoyl(octanoyl) transferase: AOT96_28080.
(2) [Lipoyl-carrier protein E2]-N6-octanoyl-L-lysine => Enzyme N6-(dihydrolipoyl)lysine. [Lipoyl-carrier protein E2]-N6-octanoyl-L-lysine + [Fe-S] cluster scaffold protein carrying a [4Fe-4S]2+ cluster + 2 S-Adenosyl-L-methionine + 2 Reduced [2Fe-2S] ferredoxin + 8 H+ <=> Enzyme N6-(dihydrolipoyl)lysine + [Fe-S] cluster scaffold protein + 2 Hydrogen sulfide + 4 Fe2+ + 2 L-Methionine + 2 5'-Deoxyadenosine + 2 Oxidized [2Fe-2S] ferredoxin (R12423, EC 2.8.1.8). Catalysed by lipoyl synthase: AOT96_05145, AOT96_28085.
(3) From the substrate of step 1: Octanoyl-[acp] => [Glycine cleavage system H]-N6-octanoyl-L-lysine. Octanoyl-[acp] + Glycine cleavage system H <=> [Glycine cleavage system H]-N6-octanoyl-L-lysine + Acyl-carrier protein (R12428, EC 2.3.1.181). Catalysed by lipoyl(octanoyl) transferase: AOT96_28080.
(4) [Glycine cleavage system H]-N6-octanoyl-L-lysine => Dihydrolipoylprotein. [Glycine cleavage system H]-N6-octanoyl-L-lysine + [Fe-S] cluster scaffold protein carrying a [4Fe-4S]2+ cluster + 2 S-Adenosyl-L-methionine + 2 Reduced [2Fe-2S] ferredoxin + 8 H+ <=> Dihydrolipoylprotein + [Fe-S] cluster scaffold protein + 2 Hydrogen sulfide + 4 Fe2+ + 2 L-Methionine + 2 5'-Deoxyadenosine + 2 Oxidized [2Fe-2S] ferredoxin (R12424, EC 2.8.1.8). Catalysed by lipoyl synthase: AOT96_05145, AOT96_28085.

[Glycine cleavage system (module M00621, complete in this genome)]
(1) Glycine + Lipoylprotein <=> [Protein]-S8-aminomethyldihydrolipoyllysine + CO2 (R03425, EC 1.4.4.2). Catalysed by glycine cleavage system P protein (glycine dehydrogenase): AOT96_26255.
(2) [Protein]-S8-aminomethyldihydrolipoyllysine + Tetrahydrofolate <=> Dihydrolipoylprotein + 5,10-Methylenetetrahydrofolate + Ammonia (R04125, EC 2.1.2.10). Catalysed by glycine cleavage system T protein (aminomethyltransferase): AOT96_28055.
(3) Dihydrolipoylprotein <=> Lipoylprotein. Dihydrolipoylprotein + NAD+ <=> Lipoylprotein + NADH + H+ (R03815, EC 1.8.1.4). Catalysed by dihydrolipoyl dehydrogenase: AOT96_03160, AOT96_05195, AOT96_10135, AOT96_11045, AOT96_18180.
(4) From the substrate of step 2: Glycine + Tetrahydrofolate => Ammonia + 5,10-Methylenetetrahydrofolate. Glycine + Tetrahydrofolate + NAD+ <=> 5,10-Methylenetetrahydrofolate + Ammonia + CO2 + NADH + H+ (R01221, EC 1.4.1.27). Catalysed by glycine cleavage system P protein (glycine dehydrogenase): AOT96_26255; dihydrolipoyl dehydrogenase: AOT96_03160, AOT96_05195, AOT96_10135, AOT96_11045, AOT96_18180; glycine cleavage system T protein (aminomethyltransferase): AOT96_28055; glycine cleavage system H protein: AOT96_26280.

[Further reactions]
- Links Enzyme N6-(dihydrolipoyl)lysine + 2-Methylpropanoyl-CoA and [Dihydrolipoyllysine-residue (2-methylpropanoyl)transferase] S-(2-methylpropanoyl)dihydrolipoyllysine. 2-Methylpropanoyl-CoA + Enzyme N6-(dihydrolipoyl)lysine <=> CoA + [Dihydrolipoyllysine-residue (2-methylpropanoyl)transferase] S-(2-methylpropanoyl)dihydrolipoyllysine (R02662, EC 2.3.1.168). Catalysed by 2-oxoisovalerate dehydrogenase E2 component (dihydrolipoyl transacylase): AOT96_00170, AOT96_10140.
- Links Enzyme N6-(dihydrolipoyl)lysine + (S)-2-Methylbutanoyl-CoA and [Dihydrolipoyllysine-residue (2-methylpropanoyl)transferase] S-(2-methylbutanoyl)dihydrolipoyllysine. (S)-2-Methylbutanoyl-CoA + Enzyme N6-(dihydrolipoyl)lysine <=> CoA + [Dihydrolipoyllysine-residue (2-methylpropanoyl)transferase] S-(2-methylbutanoyl)dihydrolipoyllysine (R03174, EC 2.3.1.168). Catalysed by 2-oxoisovalerate dehydrogenase E2 component (dihydrolipoyl transacylase): AOT96_00170, AOT96_10140.
- Links Enzyme N6-(dihydrolipoyl)lysine + 3-Methylbutanoyl-CoA and [Dihydrolipoyllysine-residue (2-methylpropanoyl)transferase] S-(3-methylbutanoyl)dihydrolipoyllysine. 3-Methylbutanoyl-CoA + Enzyme N6-(dihydrolipoyl)lysine <=> CoA + [Dihydrolipoyllysine-residue (2-methylpropanoyl)transferase] S-(3-methylbutanoyl)dihydrolipoyllysine (R04097, EC 2.3.1.168). Catalysed by 2-oxoisovalerate dehydrogenase E2 component (dihydrolipoyl transacylase): AOT96_00170, AOT96_10140.
- 2-Oxoglutarate + Thiamin diphosphate => 3-Carboxy-1-hydroxypropyl-ThPP. 2-Oxoglutarate + Thiamin diphosphate <=> 3-Carboxy-1-hydroxypropyl-ThPP + CO2 (R00621, EC 1.2.4.2). Catalysed by multifunctional 2-oxoglutarate metabolism enzyme: kgd (AOT96_00790).
- 3-Carboxy-1-hydroxypropyl-ThPP + Enzyme N6-(lipoyl)lysine <=> [Dihydrolipoyllysine-residue succinyltransferase] S-succinyldihydrolipoyllysine + Thiamin diphosphate (R03316, EC 1.2.4.2). Catalysed by multifunctional 2-oxoglutarate metabolism enzyme: kgd.
- Links Thiamin diphosphate + 3-Methyl-2-oxobutanoic acid and 2-Methyl-1-hydroxypropyl-ThPP. 3-Methyl-2-oxobutanoic acid + Thiamin diphosphate <=> 2-Methyl-1-hydroxypropyl-ThPP + CO2 (R07599, EC 1.2.4.4). Catalysed by 2-oxoisovalerate dehydrogenase E1 component subunit alpha: AOT96_00160, AOT96_10150; 2-oxoisovalerate dehydrogenase E1 component subunit beta: AOT96_00165, AOT96_10145; 2-oxoisovalerate dehydrogenase E1 component: AOT96_11035.
- Links 2-Methyl-1-hydroxypropyl-ThPP + Enzyme N6-(lipoyl)lysine and Thiamin diphosphate + [Dihydrolipoyllysine-residue (2-methylpropanoyl)transferase] S-(2-methylpropanoyl)dihydrolipoyllysine. 2-Methyl-1-hydroxypropyl-ThPP + Enzyme N6-(lipoyl)lysine <=> [Dihydrolipoyllysine-residue (2-methylpropanoyl)transferase] S-(2-methylpropanoyl)dihydrolipoyllysine + Thiamin diphosphate (R07600, EC 1.2.4.4). Catalysed by 2-oxoisovalerate dehydrogenase E1 component subunit alpha: AOT96_00160, AOT96_10150; 2-oxoisovalerate dehydrogenase E1 component subunit beta: AOT96_00165, AOT96_10145; 2-oxoisovalerate dehydrogenase E1 component: AOT96_11035.
- Links Thiamin diphosphate + 4-Methyl-2-oxopentanoate and 3-Methyl-1-hydroxybutyl-ThPP. 4-Methyl-2-oxopentanoate + Thiamin diphosphate <=> 3-Methyl-1-hydroxybutyl-ThPP + CO2 (R07601, EC 1.2.4.4). Catalysed by 2-oxoisovalerate dehydrogenase E1 component subunit alpha: AOT96_00160, AOT96_10150; 2-oxoisovalerate dehydrogenase E1 component subunit beta: AOT96_00165, AOT96_10145; 2-oxoisovalerate dehydrogenase E1 component: AOT96_11035.
- Links 3-Methyl-1-hydroxybutyl-ThPP + Enzyme N6-(lipoyl)lysine and Thiamin diphosphate + [Dihydrolipoyllysine-residue (2-methylpropanoyl)transferase] S-(3-methylbutanoyl)dihydrolipoyllysine. 3-Methyl-1-hydroxybutyl-ThPP + Enzyme N6-(lipoyl)lysine <=> [Dihydrolipoyllysine-residue (2-methylpropanoyl)transferase] S-(3-methylbutanoyl)dihydrolipoyllysine + Thiamin diphosphate (R07602, EC 1.2.4.4). Catalysed by 2-oxoisovalerate dehydrogenase E1 component subunit alpha: AOT96_00160, AOT96_10150; 2-oxoisovalerate dehydrogenase E1 component subunit beta: AOT96_00165, AOT96_10145; 2-oxoisovalerate dehydrogenase E1 component: AOT96_11035.
- Links Thiamin diphosphate + (S)-3-Methyl-2-oxopentanoic acid and 2-Methyl-1-hydroxybutyl-ThPP. (S)-3-Methyl-2-oxopentanoic acid + Thiamin diphosphate <=> 2-Methyl-1-hydroxybutyl-ThPP + CO2 (R07603, EC 1.2.4.4). Catalysed by 2-oxoisovalerate dehydrogenase E1 component subunit alpha: AOT96_00160, AOT96_10150; 2-oxoisovalerate dehydrogenase E1 component subunit beta: AOT96_00165, AOT96_10145; 2-oxoisovalerate dehydrogenase E1 component: AOT96_11035.
- Links 2-Methyl-1-hydroxybutyl-ThPP + Enzyme N6-(lipoyl)lysine and Thiamin diphosphate + [Dihydrolipoyllysine-residue (2-methylpropanoyl)transferase] S-(2-methylbutanoyl)dihydrolipoyllysine. 2-Methyl-1-hydroxybutyl-ThPP + Enzyme N6-(lipoyl)lysine <=> [Dihydrolipoyllysine-residue (2-methylpropanoyl)transferase] S-(2-methylbutanoyl)dihydrolipoyllysine + Thiamin diphosphate (R07604, EC 1.2.4.4). Catalysed by 2-oxoisovalerate dehydrogenase E1 component subunit alpha: AOT96_00160, AOT96_10150; 2-oxoisovalerate dehydrogenase E1 component subunit beta: AOT96_00165, AOT96_10145; 2-oxoisovalerate dehydrogenase E1 component: AOT96_11035.
- [Dihydrolipoyllysine-residue succinyltransferase] S-glutaryldihydrolipoyllysine => Enzyme N6-(dihydrolipoyl)lysine + Glutaryl-CoA. Glutaryl-CoA + Enzyme N6-(dihydrolipoyl)lysine <=> CoA + [Dihydrolipoyllysine-residue succinyltransferase] S-glutaryldihydrolipoyllysine (R02571, EC 2.3.1.61). Catalysed by 2-oxoglutarate dehydrogenase E2 component (dihydrolipoamide succinyltransferase): AOT96_05170.
- [Dihydrolipoyllysine-residue succinyltransferase] S-succinyldihydrolipoyllysine => Succinyl-CoA + Enzyme N6-(dihydrolipoyl)lysine. Succinyl-CoA + Enzyme N6-(dihydrolipoyl)lysine <=> CoA + [Dihydrolipoyllysine-residue succinyltransferase] S-succinyldihydrolipoyllysine (R02570, EC 2.3.1.61). Catalysed by 2-oxoglutarate dehydrogenase E2 component (dihydrolipoamide succinyltransferase): AOT96_05170; multifunctional 2-oxoglutarate metabolism enzyme: kgd.
- (R)-Lipoate => Lipoyl-AMP. ATP + (R)-Lipoate <=> Diphosphate + Lipoyl-AMP (R07770, EC 6.3.1.20). Catalysed by lipoate---protein ligase: AOT96_23760.
- Octanoic acid => [Lipoyl-carrier protein E2]-N6-octanoyl-L-lysine. ATP + Octanoic acid + Lipoyl-carrier protein E2 <=> [Lipoyl-carrier protein E2]-N6-octanoyl-L-lysine + AMP + Diphosphate (R12429, EC 6.3.1.20). Catalysed by lipoate---protein ligase: AOT96_23760.
- (R)-Lipoate => Lipoylprotein. ATP + (R)-Lipoate + Glycine cleavage system H <=> Lipoylprotein + AMP + Diphosphate (R12433, EC 6.3.1.20). Catalysed by lipoate---protein ligase: AOT96_23760.
- Dihydrolipoate => Dihydrolipoyl-AMP. ATP + Dihydrolipoate <=> Dihydrolipoyl-AMP + Diphosphate (R12434). Catalysed by lipoate---protein ligase: AOT96_23760.
- (R)-Lipoate => Enzyme N6-(lipoyl)lysine. ATP + (R)-Lipoate + Lipoyl-carrier protein E2 <=> Enzyme N6-(lipoyl)lysine + AMP + Diphosphate (R12449, EC 6.3.1.20). Catalysed by lipoate---protein ligase: AOT96_23760.

[Modules complete in this genome]
- Glycine cleavage system (M00621)
- Pyruvate oxidation, pyruvate => acetyl-CoA (M00307)
- Lipoic acid biosynthesis, plants and bacteria, octanoyl-ACP => dihydrolipoyl-E2/H (M00881)
